Fructose and mannose metabolism - Alistipes communis
KEGG pathway acou00051
Organism: Alistipes communis (Prokaryotes > Bacteria > Bacteroidota > Alistipes)
Projected from a reference pathway through KEGG orthologs, so not all of it need apply to this organism.
Class: Metabolism > Carbohydrate metabolism

[GDP-Man biosynthesis, Fru-6P => GDP-Man (module M01000, complete in this genome)]
1. D-Fructose 6-phosphate <=> D-Mannose 6-phosphate. D-Mannose 6-phosphate <=> D-Fructose 6-phosphate (R00772, EC 5.3.1.8). Catalysed by mannose-6-phosphate isomerase: A5CBH24_08930, A5CBH24_20430.
2. D-Mannose 6-phosphate <=> D-Mannose 1-phosphate (R01818, EC 5.4.2.8). Catalysed by phosphomannomutase: A5CBH24_23500.
3. D-Mannose 1-phosphate => GDP-mannose. GTP + D-Mannose 1-phosphate <=> Diphosphate + GDP-mannose (R00885, EC 2.7.7.13). Catalysed by mannose-1-phosphate guanylyltransferase: A5CBH24_05870.

[Further reactions]
D-Fructose => D-Fructose 6-phosphate. ATP + D-Fructose <=> ADP + D-Fructose 6-phosphate (R00760, EC 2.7.1.4). Catalysed by fructokinase: A5CBH24_07430.
D-Fructose 6-phosphate => D-Fructose 1,6-bisphosphate. ATP + D-Fructose 6-phosphate <=> ADP + D-Fructose 1,6-bisphosphate (R00756, EC 2.7.1.11). Catalysed by 6-phosphofructokinase 1: pfkA2 (A5CBH24_15880); ATP-dependent phosphofructokinase / diphosphate-dependent phosphofructokinase: pfp (A5CBH24_25880).
D-Fructose 6-phosphate <=> D-Fructose 1,6-bisphosphate. Diphosphate + D-Fructose 6-phosphate <=> Orthophosphate + D-Fructose 1,6-bisphosphate (R00764, EC 2.7.1.90). Catalysed by ATP-dependent phosphofructokinase / diphosphate-dependent phosphofructokinase: pfp.
D-Fructose 1,6-bisphosphate <=> D-Glyceraldehyde 3-phosphate. D-Fructose 1,6-bisphosphate <=> Glycerone phosphate + D-Glyceraldehyde 3-phosphate (R01068, EC 4.1.2.13). Catalysed by fructose-bisphosphate aldolase, class II: A5CBH24_15130; fructose-bisphosphate aldolase, class I: A5CBH24_01680.
D-Glyceraldehyde 3-phosphate <=> Glycerone phosphate (R01015, EC 5.3.1.1). Catalysed by triosephosphate isomerase (TIM): tpiA (A5CBH24_14110).
D-Fructose 1-phosphate <=> Glycerone phosphate + D-Glyceraldehyde (R02568, EC 4.1.2.13). Catalysed by fructose-bisphosphate aldolase, class II: A5CBH24_15130; fructose-bisphosphate aldolase, class I: A5CBH24_01680.
1,4-beta-D-Mannan => D-Mannose. 1,4-beta-D-Mannan + (n-1) H2O <=> n D-Mannose (R01332, EC 3.2.1.78). Catalysed by mannan endo-1,4-beta-mannosidase: A5CBH24_10350, A5CBH24_10360.
L-Rhamnose <=> L-Rhamnulose (R02437, EC 5.3.1.14). Catalysed by L-rhamnose isomerase: rhaA (A5CBH24_07170).
L-Rhamnulose => L-Rhamnulose 1-phosphate. ATP + L-Rhamnulose <=> ADP + L-Rhamnulose 1-phosphate (R03014, EC 2.7.1.5). Catalysed by rhamnulokinase: rhaB (A5CBH24_07180).
L-Rhamnulose 1-phosphate => (S)-Lactaldehyde + Glycerone phosphate. L-Rhamnulose 1-phosphate <=> Glycerone phosphate + (S)-Lactaldehyde (R02263, EC 4.1.2.19). Catalysed by rhamnulose-1-phosphate aldolase: rhaD (A5CBH24_07140).
D-Sorbitol <=> D-Fructose. D-Sorbitol + NAD+ <=> D-Fructose + NADH + H+ (R00875, EC 1.1.1.14). Catalysed by L-iditol 2-dehydrogenase: yjmD (A5CBH24_07440), A5CBH24_16090.
D-Allose 6-phosphate <=> D-Allulose 6-phosphate (R09030, EC 5.3.1.6). Catalysed by ribose 5-phosphate isomerase B: A5CBH24_26300.
D-Mannitol 1-phosphate <=> D-Fructose 6-phosphate. D-Mannitol 1-phosphate + NAD+ <=> D-Fructose 6-phosphate + NADH + H+ (R00758, EC 1.1.1.17). Catalysed by mannitol-1-phosphate 5-dehydrogenase: mtlD_1 (A5CBH24_00320), mtlD_2 (A5CBH24_06570).
Mannitol => D-Mannitol 1-phosphate. Protein N(pi)-phospho-L-histidine + Mannitol <=> Protein histidine + D-Mannitol 1-phosphate (R02704, EC 2.7.1.197). Catalysed by mannitol PTS system EIICBA or EIICB component: A5CBH24_00360.

[Modules complete in this genome]
GDP-Man biosynthesis, Fru-6P => GDP-Man (M01000)
